Photosynthesis > photophosphorylation > photosystem II > photosynthetic acclimation > acclimation factor activities
Gossypium hirsutum, MapMan bin assignment (PLAZA 5.0)

Identifier: 1.1.1.5.5
Parent bin: Photosynthesis > photophosphorylation > photosystem II > photosynthetic acclimation
Child terms with annotated genes: Photosynthesis > photophosphorylation > photosystem II > photosynthetic acclimation > acclimation factor activities > acclimation factor (MPH2) (2); Photosynthesis > photophosphorylation > photosystem II > photosynthetic acclimation > acclimation factor activities > acclimation factor (APE) (2); Photosynthesis > photophosphorylation > photosystem II > photosynthetic acclimation > acclimation factor activities > light-responsive regulatory protein (SEP) (8)

Photosynthesis > photophosphorylation > photosystem II > photosynthetic acclimation > acclimation factor activities > acclimation factor (MPH2) (2):
- Gohir.A07G036500
- Gohir.D07G040500

Photosynthesis > photophosphorylation > photosystem II > photosynthetic acclimation > acclimation factor activities > acclimation factor (APE) (2):
- Gohir.A11G162500
- Gohir.D11G168732

Photosynthesis > photophosphorylation > photosystem II > photosynthetic acclimation > acclimation factor activities > light-responsive regulatory protein (SEP) (8):
Gohir.A02G134801, Gohir.A05G006600, Gohir.D05G007500, Gohir.A03G186700, Gohir.A10G209700, Gohir.D02G207500, Gohir.D10G218000, Gohir.D03G045800
